# Rfx6
Organism: Rattus norvegicus (translated from human by orthology)
Evidence: text mining, prediction, high-throughput screens or automatic expansion of pathway diagrams; not curated as such by hand
Identifier: A0A8I6AS29

Text-mined or predicted regulation:
Transcription factors without a cited paper, each regulates transcription of Rfx6: A0A8I5ZMQ8, A6IHU9, Foxa1, Gata3 [PAZAR, DoRothEA confidence D]; Onecut1, Pdx1 [ReMap, DoRothEA confidence D]